CTP biosynthesis via de novo pathway in Halobacillus alkaliphilus

Class: Pyrimidine metabolism. Proteins placed by automatic annotation (unreviewed entries).

Sub-pathway: UDP from UMP (UMPK route)
Step 1 of 1: UMP kinase (EC 2.7.4.22). Genes: pyrH (SAMN05216353_10679, A0A1I2L097), pyrH (SAMN05216353_14231, A0A1I2RZ70)
  UMP + ATP = UDP + ADP [RHEA:24400]

Sub-pathway: CTP from UDP
Step 2 of 2: CTP synthase (glutamine hydrolyzing) (EC 6.3.4.2). Genes: pyrG (SAMN05216353_10847, A0A1I2LEF4)
  UTP + L-glutamine + ATP + H2O = CTP + L-glutamate + ADP + phosphate + 2 H(+) [RHEA:26426]
  L-glutamine + H2O = L-glutamate + NH4(+) [RHEA:15889]
  UTP + NH4(+) + ATP = CTP + ADP + phosphate + 2 H(+) [RHEA:16597]
